Protoheme biosynthesis in Desulfomonile tiedjei DSM 6799

Class: Porphyrin-containing compound metabolism. Proteins placed by automatic annotation (unreviewed entries).

Member: siroheme decarboxylase (EC 4.1.1.111). Genes: Desti_3601 (I4C9K8), Desti_3748 (I4CA01)
  siroheme + 2 H(+) = 12,18-didecarboxysiroheme + 2 CO2 [RHEA:19093]
